One subsystem of Path2Models BMID000000141105, a genome-scale metabolic model of Trichophyton verrucosum (strain HKI 0517): 38 reactions and 27 genes.
The model assigns no subsystems; reactions are grouped by the KEGG pathway of their KEGG reaction, so a group may be only a fragment of its pathway. Arrows are two-way because the pipeline did not curate directions.

- H2O + L-cystathionine dizwitterion <=> homocysteine zwitterion + L-serine in the intracellular. L-serine hydro-lyase (adding homocysteine; L-cystathionine-forming) (EC 4.2.1.22), encoded by TRV_01035. KEGG R01290.
- H2O + L-cystathionine dizwitterion <=> homocysteine zwitterion + NH4(+) + pyruvate in the intracellular. L-cystathionine L-homocysteine-lyase (deaminating; pyruvate-forming) (EC 4.4.1.8), encoded by TRV_01001. KEGG R01286.
- homocysteine zwitterion + 5-methyltetrahydropteroyltri-L-glutamate(4-) <=> tetrahydropteroyltri-L-glutamate(4-) + L-methionine zwitterion in the intracellular. 5-Methyltetrahydropteroyltri-L-glutamate:L-homocysteine S-methyltransferase (EC 2.1.1.14), encoded by TRV_03577. KEGG R04405.
- 4-methylthio-2-oxobutanoate + L-glutamate <=> 2-oxoglutarate + L-methionine zwitterion in the intracellular. R07396 (EC 2.6.1.2, 2.6.1.42, 2.6.1.5, 2.6.1.57, 2.6.1.6, 2.6.1.73), encoded by TRV_00012. KEGG R07396.
- 2-oxoglutarate + L-cysteate(1-) <=> 3-sulfonatopyruvate(2-) + L-glutamate in the intracellular. L-cysteate:2-oxoglutarate aminotransferase (EC 2.6.1.1), encoded by TRV_05008 or TRV_07830. KEGG R02433.
- 2-oxoglutarate + 3-sulfino-L-alanine <=> 3-sulfinyl-pyruvate + L-glutamate in the intracellular. 3-sulfino-L-alanine:2-oxoglutarate aminotransferase (EC 2.6.1.-, 2.6.1.1), encoded by TRV_05008 or TRV_07830. KEGG R02619.
- 2-oxoglutarate + L-cysteine zwitterion <=> 3-mercaptopyruvate + L-glutamate in the intracellular. L-Cysteine:2-oxoglutarate aminotransferase (EC 2.6.1.1, 2.6.1.3), encoded by TRV_05008 or TRV_07830. KEGG R00895.
- pyruvate + trioxidosulfanidosulfate(1-) <=> 3-mercaptopyruvate + HSO(3)(-) in the intracellular. 3-Mercaptopyruvate:cyanide sulfurtransferase (EC 2.8.1.2), encoded by TRV_00820. KEGG R03105.
- 2-oxoglutarate + L-cysteine zwitterion <=> 3-mercaptopyruvate + glutamate(1-) in the intracellular. L-cysteine:2-oxoglutarate aminotransferase (EC 2.6.1.1), encoded by TRV_05008 or TRV_07830. KEGG R00896.
- H(+) + thioredoxin + trioxidosulfanidosulfate(1-) + O-acetyl-L-homoserine zwitterion <=> homocysteine zwitterion + thioredoxin disulfide + acetate + HSO(3)(-) in the intracellular. O-acetyl-L-homoserine acetate-lyase (L-homocysteine forming) (EC 2.5.1.49), encoded by TRV_05515 or TRV_08137. KEGG R02026.
- acetate + L-cysteine zwitterion <=> O-acetyl-L-serine zwitterion + hydrogen sulfide in the intracellular. O3-acetyl-L-serine:hydrogen-sulfide 2-amino-2-carboxyethyltransferase (EC 2.5.1.47, 2.5.1.49, 2.5.1.65, 4.2.99.8), encoded by TRV_00687 or TRV_04413. KEGG R00897.
- O-succinyl-L-homoserinate(1-) + hydrogen sulfide <=> homocysteine zwitterion + succinate(2-) in the intracellular. O4-succinyl-L-homoserine:hydrogen sulfide S-(3-amino-3-carboxypropyl)transferase (EC 2.5.1.-, 2.5.1.48, 4.2.99.9), encoded by TRV_05515. KEGG R01288.
- S-adenosyl-L-homocysteine + H2O <=> homocysteine zwitterion + adenosine in the intracellular. S-Adenosyl-L-homocysteine hydrolase (EC 3.3.1.1), encoded by TRV_01554. KEGG R00192.
- O-acetyl-L-homoserine zwitterion + hydrogen sulfide <=> homocysteine zwitterion + acetate in the intracellular. O-acetyl-L-homoserine:hydrogen sulfide S-(3-amino-3-carboxypropyl)transferase (EC 2.5.1.49, 4.2.99.10, 4.2.99.8), encoded by TRV_08137 or TRV_05515. KEGG R01287.
- H(+) + acetate + L-cystathionine dizwitterion <=> L-cysteine zwitterion + O-acetyl-L-homoserine zwitterion in the intracellular. O-Acetyl-L-homoserine succinate-lyase (adding cysteine) (EC 2.5.1.48, 2.5.1.49, 4.2.99.9), encoded by TRV_05515. KEGG R03217.
- CoA + O-acetyl-L-homoserine zwitterion <=> acetyl-CoA(4-) + L-homoserine zwitterion in the intracellular. Acetyl-CoA:L-homoserine O-acetyltransferase (EC 2.3.1.31), encoded by TRV_01515 or TRV_01807 or TRV_02426. KEGG R01776.
- H(+) + NADH(2-) + L-aspartate 4-semialdehyde <=> L-homoserine zwitterion + NAD(+) in the intracellular. L-Homoserine:NAD+ oxidoreductase (EC 1.1.1.3), encoded by TRV_07618. KEGG R01773.
- H(+) + L-aspartate 4-semialdehyde + NADPH <=> L-homoserine zwitterion + NADP(+) in the intracellular. L-homoserine:NADP+ oxidoreductase (EC 1.1.1.3), encoded by TRV_07618. KEGG R01775.
- H(+) + 4-phosphonato-L-aspartic acid(2-) + NADPH <=> L-aspartate 4-semialdehyde + NADP(+) + phosphate in the intracellular. L-Aspartate-4-semialdehyde:NADP+ oxidoreductase (phosphorylating) (EC 1.2.1.11), encoded by TRV_06371. KEGG R02291.
- H(+) + 3-sulfino-L-alanine <=> dioxygen + L-cysteine zwitterion in the intracellular. L-Cysteine:oxygen oxidoreductase (EC 1.13.11.20), encoded by TRV_06715. KEGG R00893.
- H2O + L-cysteine zwitterion <=> H(+) + NH4(+) + pyruvate + hydrogen sulfide in the intracellular. L-Cysteine hydrogen-sulfide-lyase (deaminating; pyruvate-forming) (EC 4.1.99.1, 4.4.1.1, 4.4.1.8), encoded by TRV_01001. KEGG R00782.
- H2O + L-cystine zwitterion <=> NH4(+) + pyruvate + 3-disulfanyl-L-alanine zwitterion in the intracellular. L-Cystine L-Cysteine-lyase (deaminating) (EC 4.4.1.1, 4.4.1.8), encoded by TRV_01001. KEGG R02408.
- H(+) + H2O + O-succinyl-L-homoserinate(1-) <=> 2 H(+) + NH4(+) + 2-oxobutanoate + succinate(2-) in the intracellular. O-Succinyl-L-homoserine succinate-lyase (deaminating; 2-oxobutanoate-forming) (EC 2.5.1.48, 4.2.99.9), encoded by TRV_05515. KEGG R00999.
- H2O + dioxygen + L-methionine zwitterion <=> NH4(+) + hydrogen peroxide + 4-methylthio-2-oxobutanoate in the intracellular. L-Methionine:oxygen oxidoreductase (deaminating) (EC 1.4.3.2), encoded by TRV_00012. KEGG R00648.
- H(+) + 4-methylthio-2-oxobutanoate + formate <=> dioxygen + 1,2-dihydroxy-3-keto-5-methylthiopentene in the intracellular. 1,2-dihydroxy-5-(methylthio)pent-1-en-3-one:oxygen oxidoreductase (formate-forming) (EC 1.13.11.54), encoded by TRV_07169. KEGG R07364.
- H(+) + dioxygen + 1,2-dihydroxy-3-keto-5-methylthiopentene <=> H(+) + 3-(methylthio)propionate + carbon monoxide(1+) + formate in the intracellular. 1,2-dihydroxy-5-(methylthio)pent-1-en-3-one:oxygen oxidoreductase (formate- and CO-forming) (EC 1.13.11.53), encoded by TRV_07169. KEGG R07363.
- H(+) + succinate(2-) + L-cystathionine dizwitterion <=> L-cysteine zwitterion + O-succinyl-L-homoserinate(1-) in the intracellular. O-Succinyl-L-homoserine succinate-lyase (adding cysteine) (EC 2.5.1.48, 4.2.99.9), encoded by TRV_05515. KEGG R03260.
- H(+) + S-adenosyl-L-homocysteine + L-methionine zwitterion <=> homocysteine zwitterion + S-adenosyl-L-methionine in the intracellular. S-Adenosyl-L-methionine:L-homocysteine S-methyltransferase (EC 2.1.1.-, 2.1.1.10), encoded by TRV_03577. KEGG R00650.
- H(+) + S-adenosyl-L-methionine <=> CO(2) + S-adenosylmethioninaminium in the intracellular. S-adenosyl-L-methionine carboxy-lyase [(5-deoxy-5-adenosyl)(3-aminopropyl)methylsulfonium-forming] (EC 4.1.1.50), encoded by TRV_05468. KEGG R00178.
- H(+) + spermidine(3+) + 5'-S-methyl-5'-thioadenosine <=> putrescine + S-adenosylmethioninaminium in the intracellular. S-adenosylmethioninamine:putrescine 3-aminopropyltransferase (EC 2.5.1.16), encoded by TRV_01334. KEGG R01920.
- H(+) + 5'-S-methyl-5'-thioadenosine + spermine(4+) <=> spermidine(3+) + S-adenosylmethioninaminium in the intracellular. S-adenosylmethioninamine:spermidine 3-aminopropyltransferase (EC 2.5.1.16, 2.5.1.22), encoded by TRV_01334. KEGG R02869.
- H2O + ATP + L-methionine zwitterion <=> diphosphate(3-) + S-adenosyl-L-methionine + phosphate in the intracellular. ATP:L-methionine S-adenosyltransferase (EC 2.5.1.6), encoded by TRV_08007. KEGG R00177.
- H(+) + a DNA 5-methylcytosine + S-adenosyl-L-homocysteine <=> DNA-Cytosines + S-adenosyl-L-methionine in the intracellular. S-Adenosyl-L-methionine:DNA (cytosine-5-)-methyltransferase (EC 2.1.1.37), encoded by TRV_06140 or TRV_06965. KEGG R04858.
- L-methionine zwitterion + (6S)-5,6,7,8-tetrahydrofolate <=> homocysteine zwitterion + 5-methyltetrahydrofolate(2-) in the intracellular. 5-Methyltetrahydrofolate:L-homocysteine S-methyltransferase (EC 2.1.1.13, 2.1.1.14), encoded by TRV_03577. KEGG R00946.
- homocysteine zwitterion + betaine <=> N,N-dimethylglycine zwitterion + L-methionine zwitterion in the intracellular. Trimethylaminoacetate:L-homosysteine S-methyltransferase (EC 2.1.1.5), encoded by TRV_03577. KEGG R02821.
- ATP + L-aspartate(1-) <=> 4-phosphonato-L-aspartic acid(2-) + ADP in the intracellular. ATP:L-aspartate 4-phosphotransferase (EC 2.7.2.4), encoded by TRV_07923. KEGG R00480.
- H2O + 5-(methylsulfanyl)-2,3-dioxopentyl phosphate(2-) <=> S-methyl-5-thio-D-ribulose 1-phosphate(2-) in the intracellular. S-methyl-5-thio-D-ribulose-1-phosphate hydro-lyase (EC 4.2.1.109), encoded by TRV_01644. KEGG R07392.
- adenine + S-methyl-5-thio-alpha-D-ribose 1-phosphate(2-) <=> 5'-S-methyl-5'-thioadenosine + phosphate in the intracellular. S-methyl-5'-thioadenosine:phosphate S-methyl-5-thio-alpha-D-ribosyl-transferase (EC 2.4.2.28), encoded by TRV_07193. KEGG R01402.

Genes: TRV_01035, TRV_07923, TRV_06371, TRV_07618, TRV_00012, TRV_07169, TRV_01644, TRV_07193, TRV_01334, TRV_05468, TRV_01001, TRV_03577, TRV_08007, TRV_01554, TRV_06140, TRV_06965, TRV_05515, TRV_00687, TRV_04413, TRV_05008, TRV_07830, TRV_06715, TRV_00820, TRV_01515, TRV_01807, TRV_02426, TRV_08137

Subsystem: Cysteine and methionine metabolism